MapMan bin: Cell wall organisation > cutin and suberin > biosynthesis regulation > transcription factor (SHN)
Species: Selaginella moellendorffii
Database: MapMan bin assignment (PLAZA 5.0)
Identifier: 21.9.3.1
Parent bin: Cell wall organisation > cutin and suberin > biosynthesis regulation

Genes assigned to this bin (1):
- SMO116G0496
